Pathway: Chloroalkane and chloroalkene degradation - Mycolicibacterium poriferae
KEGG pathway mpof00625
Organism: Mycolicibacterium poriferae (Prokaryotes > Bacteria > Actinomycetota > Mycolicibacterium)
Genes are placed on KEGG's reference pathway by orthology. The organism may not use every step.
Class: Metabolism > Xenobiotics biodegradation and metabolism

Reactions
- Formaldehyde => Formate. 2 Formaldehyde + H2O <=> Formate + Methanol (R00614, EC 1.2.98.1). Catalysed by formaldehyde dismutase / methanol dehydrogenase: MPOR_01100.
- 1,2-Dichloroethane => 2-Chloroethanol. 1,2-Dichloroethane + H2O <=> 2-Chloroethanol + Hydrochloric acid (R05284, EC 3.8.1.5). Catalysed by haloalkane dehalogenase: dhaA (MPOR_27000), dhmA1 (MPOR_50510).
- Chloroacetaldehyde => Chloroacetic acid. Chloroacetaldehyde + NAD+ + H2O <=> Chloroacetic acid + NADH + H+ (R05286, EC 1.2.1.3). Catalysed by aldehyde dehydrogenase (NAD+): MPOR_06770, MPOR_07870, MPOR_23360, MPOR_25550, MPOR_42740, MPOR_50710, MPOR_52620.
- Chloroacetic acid => Glycolate. Chloroacetic acid + H2O <=> Glycolate + Hydrochloric acid (R05287, EC 3.8.1.2). Catalysed by 2-haloacid dehalogenase: MPOR_06800, dehII (MPOR_30490).
- trans-1,3-Dichloropropene => trans-3-Chloro-2-propene-1-ol. trans-1,3-Dichloropropene + H2O <=> trans-3-Chloro-2-propene-1-ol + Hydrochloric acid (R05367, EC 3.8.1.5). Catalysed by haloalkane dehalogenase: dhaA, dhmA1.
- trans-3-Chloro-2-propene-1-ol => trans-3-Chloroallyl aldehyde. trans-3-Chloro-2-propene-1-ol + NAD+ <=> trans-3-Chloroallyl aldehyde + NADH + H+ (R05233, EC 1.1.1.1). Catalysed by alcohol dehydrogenase: MPOR_10050, MPOR_38030; S-(hydroxymethyl)glutathione dehydrogenase / alcohol dehydrogenase: MPOR_52690; alcohol dehydrogenase, propanol-preferring: MPOR_33870.
- trans-3-Chloroallyl aldehyde => trans-3-Chloroacrylic acid. trans-3-Chloroallyl aldehyde + H2O <=> trans-3-Chloroacrylic acid + 2 H+ (R05237, EC 1.2.1.3). Catalysed by aldehyde dehydrogenase (NAD+): MPOR_06770, MPOR_07870, MPOR_23360, MPOR_25550, MPOR_42740, MPOR_50710, MPOR_52620.
- cis-1,3-Dichloropropene => cis-3-Chloro-2-propene-1-ol. cis-1,3-Dichloropropene + H2O <=> cis-3-Chloro-2-propene-1-ol + Hydrochloric acid (R05368, EC 3.8.1.5). Catalysed by haloalkane dehalogenase: dhaA, dhmA1.
- cis-3-Chloro-2-propene-1-ol => cis-3-Chloroallyl aldehyde. cis-3-Chloro-2-propene-1-ol + NAD+ <=> cis-3-Chloroallyl aldehyde + NADH + H+ (R05234, EC 1.1.1.1). Catalysed by alcohol dehydrogenase: MPOR_10050, MPOR_38030; S-(hydroxymethyl)glutathione dehydrogenase / alcohol dehydrogenase: MPOR_52690; alcohol dehydrogenase, propanol-preferring: MPOR_33870.
- cis-3-Chloroallyl aldehyde => cis-3-Chloroacrylic acid. cis-3-Chloroallyl aldehyde + H2O <=> cis-3-Chloroacrylic acid + 2 H+ (R05238, EC 1.2.1.3). Catalysed by aldehyde dehydrogenase (NAD+): MPOR_06770, MPOR_07870, MPOR_23360, MPOR_25550, MPOR_42740, MPOR_50710, MPOR_52620.
